Target: TPM3
Organism: Homo sapiens
Evidence: text mining, prediction, high-throughput screens or automatic expansion of pathway diagrams; not curated as such by hand
Identifier: P06753
Protein name: Tropomyosin alpha-3 chain

Text-mined or predicted regulation:
- CSNK2A2 (Casein kinase II subunit alpha') acts on TPM3 [NetworKIN; PMID 17570479]
- E2F4 (Transcription factor E2F4) regulates transcription of TPM3 [HTRIdb, PAZAR, DoRothEA confidence D; PMID 17531812]
- TP53 (Cellular tumor antigen p53) regulates transcription of TPM3 [PAZAR, DoRothEA confidence D; PMID 21394211]
- Transcription factors without a cited paper, each regulates transcription of TPM3: CTCF, E2F1, ETS1, FOS, FOXA1, GATA3, TFAP2C, ZNF263 [PAZAR, DoRothEA confidence D]; E2F6, GABPA [ENCODE-proximal]; ESR1 [ENCODE-proximal, PAZAR, DoRothEA confidence D]; FOXK2 [JASPAR, ReMap, DoRothEA confidence C]; IRF2, KLF5, SATB1, ZNF384 [ReMap, DoRothEA confidence D]; SRF [HOCOMOCO, ReMap, DoRothEA confidence C]